aerobic respiration I (cytochrome c)

Organism: Phyllostachys edulis
Source: MosobambooCyc enzyme list, placed on PMN pathways by enzyme name (computationally predicted pathway/genome database)

Identifier: PWY-3781
Pathway class: Aerobic Respiration; Electron Transfer Chains
Evidence in the reference record: computational

Summary (from the reference record of this pathway):
NADH and FADH2 are formed in the glycolytic and TCA cycles. Each of these energy-rich molecules has a pair of electrons with high transfer potential. The free energy liberated during transfer of those electrons can be used for synthesizing ATP. This electron transfer is performed by a series of four large electron carriers complexes also known as complex I-IV (electron transport chain or respiratory chain), present in the inner mitochondrial membrane. These complexes facilitate the passage of electrons from lower to higher redox potentials. Of those complexes, complex I and II are involved in the oxidation of NADH and FADH2. The flow of electrons resulting from this oxidation causes protons to be pumped from the matrix side to the intermembrane space. This flow generates a proton-motive force composed of a pH gradient and a membrane potential. Those protons flow back into the matrix through various routes. Particularly, protons flow back through the ATP-synthesizing complex embedded in the mitochondrial membrane leading to the synthesis of ATP. Aerobic respiration combines the transport of electrons resulting from the oxidation of NADH and FADH2, paralleled with the creation of a proton gradient and accompanying membrane potential, leading to the synthesis of ATP.

Reactions in order:
1. 5 H+ [in] + NADH [in] + a ubiquinone <=> 4 H+ [out] + NAD+ [in] + a ubiquinol (EC 7.1.1.2; NADH-DEHYDROG-A-RXN; location: inner membrane (sensu Gram-negative Bacteria))
   enzyme: NADH:ubiquinone oxidoreductase (H+-transporting), encoded by PH02Gene05440, PH02Gene07766, PH02Gene09900, PH02Gene20518, PH02Gene23371, PH02Gene24545, PH02Gene00706, PH02Gene09034, PH02Gene14736, PH02Gene16046, PH02Gene25356, PH02Gene30015, PH02Gene08477, PH02Gene05892, PH02Gene10960, PH02Gene12655, PH02Gene26442, PH02Gene31302, PH02Gene21334, PH02Gene01288, PH02Gene04601, PH02Gene04667, PH02Gene12818, PH02Gene26024, PH02Gene28151, PH02Gene30951, PH02Gene13040, PH02Gene13129, PH02Gene43706, PH02Gene39033, PH02Gene00845, PH02Gene26342, PH02Gene11945, PH02Gene13299, PH02Gene13437, PH02Gene13462, PH02Gene15258, PH02Gene19688, PH02Gene22880, PH02Gene30901, PH02Gene32401, PH02Gene32488, PH02Gene35798, PH02Gene37574, PH02Gene07121, PH02Gene03937, PH02Gene03959, PH02Gene45507, PH02Gene15246, PH02Gene15438, PH02Gene45424, PH02Gene23488, PH02Gene15405, PH02Gene44383, PH02Gene21479, PH02Gene19192, PH02Gene23341, PH02Gene33921, PH02Gene35240, PH02Gene14160, PH02Gene38073, PH02Gene51483, PH02Gene50877, PH02Gene12908, PH02Gene15074, PH02Gene24200, PH02Gene18806, PH02Gene21061, PH02Gene21062, PH02Gene21063, PH02Gene43604, PH02Gene38191
   enzyme: NADH:ubiquinone oxidoreductase, encoded by PH02Gene31398, PH02Gene17263, PH02Gene44970, PH02Gene24965, PH02Gene26047, PH02Gene26876, PH02Gene27092, PH02Gene12603, PH02Gene09009, PH02Gene03641, PH02Gene39996, PH02Gene17834, PH02Gene37882, PH02Gene38187
2. a ubiquinol + 2 oxidized c-type cytochrome [out] => 2 H+ [out] + a ubiquinone + 2 reduced c-type cytochrome [out] (EC 7.1.1.8; 1.10.2.2-RXN)
   enzyme: ubiquinol-cytochrome C oxidoreductase, encoded by PH02Gene19809, PH02Gene05062, PH02Gene10520, PH02Gene10984, PH02Gene22388, PH02Gene17362, PH02Gene24388, PH02Gene29877, PH02Gene38585, PH02Gene44387, PH02Gene34482, PH02Gene27896, PH02Gene06874, PH02Gene09192, PH02Gene16966
3. dioxygen [in] + 8 H+ [in] + 4 reduced c-type cytochrome [out] => 4 H+ [out] + 2 H2O [in] + 4 oxidized c-type cytochrome [out] (EC 7.1.1.9; CYTOCHROME-C-OXIDASE-RXN)
   enzyme: cytochrome c oxidase, encoded by PH02Gene45536, PH02Gene49275, PH02Gene10541, PH02Gene00078, PH02Gene05474, PH02Gene08337, PH02Gene08355, PH02Gene08397, PH02Gene14444, PH02Gene14061, PH02Gene17613, PH02Gene17956, PH02Gene18964, PH02Gene19143, PH02Gene18967, PH02Gene18971, PH02Gene18973, PH02Gene20618, PH02Gene21261, PH02Gene23376, PH02Gene27244, PH02Gene25606, PH02Gene27729, PH02Gene27939, PH02Gene30408, PH02Gene29051, PH02Gene37762, PH02Gene37994, PH02Gene42528, PH02Gene31827, PH02Gene00752, PH02Gene00782, PH02Gene04449, PH02Gene04459, PH02Gene04486, PH02Gene27304, PH02Gene04975, PH02Gene07704, PH02Gene36854, PH02Gene10708, PH02Gene12126, PH02Gene14541, PH02Gene14916, PH02Gene49229, PH02Gene15336, PH02Gene15570, PH02Gene11460, PH02Gene16726, PH02Gene17507, PH02Gene20413, PH02Gene20426, PH02Gene17727, PH02Gene20486, PH02Gene45682, PH02Gene31071, PH02Gene32047, PH02Gene25540, PH02Gene33710, PH02Gene39409, PH02Gene28849, PH02Gene29217, PH02Gene29997, PH02Gene32003, PH02Gene33385, PH02Gene04187, PH02Gene34448, PH02Gene45671, PH02Gene36417, PH02Gene37514, PH02Gene37517, PH02Gene38555, PH02Gene38656, PH02Gene42422, PH02Gene45809, PH02Gene03792, PH02Gene47671, PH02Gene49178, PH02Gene03348, PH02Gene05951, PH02Gene04738, PH02Gene06240, PH02Gene07193, PH02Gene09136, PH02Gene10758, PH02Gene16838, PH02Gene14607, PH02Gene21378, PH02Gene18553, PH02Gene18674, PH02Gene22026, PH02Gene19226, PH02Gene24984, PH02Gene29660, PH02Gene31355, PH02Gene21344, PH02Gene32679, PH02Gene39106, PH02Gene24844, PH02Gene44930, PH02Gene01217, PH02Gene25297, PH02Gene01272, PH02Gene25948, PH02Gene06758, PH02Gene06768, PH02Gene06772, PH02Gene33236, PH02Gene31512, PH02Gene33026, PH02Gene39920, PH02Gene44322, PH02Gene17641, PH02Gene24241, PH02Gene27905, PH02Gene30312, PH02Gene05688, PH02Gene11508, PH02Gene11517, PH02Gene35282, PH02Gene35306, PH02Gene12483, PH02Gene12499, PH02Gene38129, PH02Gene37206, PH02Gene13060, PH02Gene37213, PH02Gene17161, PH02Gene40437, PH02Gene43056, PH02Gene00950, PH02Gene05011, PH02Gene06724, PH02Gene29810, PH02Gene10405, PH02Gene10412, PH02Gene34893, PH02Gene11054, PH02Gene12162, PH02Gene12543, PH02Gene13440, PH02Gene13441, PH02Gene13469, PH02Gene17771, PH02Gene43848, PH02Gene43854, PH02Gene18602, PH02Gene18067, PH02Gene18101, PH02Gene23236, PH02Gene18188, PH02Gene21773, PH02Gene07352, PH02Gene21778, PH02Gene24341, PH02Gene14994, PH02Gene22884, PH02Gene26459, PH02Gene28966, PH02Gene33837, PH02Gene31568, PH02Gene31718, PH02Gene41270, PH02Gene33044, PH02Gene41972, PH02Gene09273, PH02Gene36776, PH02Gene41353, PH02Gene22671, PH02Gene23272, PH02Gene25577, PH02Gene25590, PH02Gene33424, PH02Gene34509, PH02Gene47323, PH02Gene35238, PH02Gene47857, PH02Gene39716, PH02Gene07040, PH02Gene49577, PH02Gene06934, PH02Gene15302, PH02Gene15722, PH02Gene15739, PH02Gene09485, PH02Gene23624, PH02Gene23625, PH02Gene26178, PH02Gene30372, PH02Gene30380, PH02Gene19372, PH02Gene19375, PH02Gene19420, PH02Gene02244, PH02Gene02326, PH02Gene26694, PH02Gene04004, PH02Gene25191, PH02Gene25996, PH02Gene04055, PH02Gene29512, PH02Gene27515, PH02Gene28122, PH02Gene28124, PH02Gene28228, PH02Gene30327, PH02Gene33830, PH02Gene11343, PH02Gene33999, PH02Gene33695, PH02Gene23131, PH02Gene23680, PH02Gene35434, PH02Gene38302, PH02Gene38023, PH02Gene38030, PH02Gene02644, PH02Gene40166, PH02Gene02689, PH02Gene02690, PH02Gene41806, PH02Gene43487, PH02Gene48420, PH02Gene00319, PH02Gene10007, PH02Gene10032, PH02Gene00633, PH02Gene12974, PH02Gene02212, PH02Gene03269, PH02Gene08447, PH02Gene08944, PH02Gene10142, PH02Gene46832, PH02Gene46835, PH02Gene14805, PH02Gene17111, PH02Gene16373, PH02Gene18505, PH02Gene19504, PH02Gene26528, PH02Gene29357, PH02Gene32110, PH02Gene48478, PH02Gene32767, PH02Gene36397, PH02Gene25666, PH02Gene39740, PH02Gene40514, PH02Gene29234, PH02Gene29772, PH02Gene47588, PH02Gene48494, PH02Gene49807, PH02Gene03709, PH02Gene35095, PH02Gene38834, PH02Gene43963, PH02Gene35447, PH02Gene03736, PH02Gene32800, PH02Gene04918, PH02Gene50025, PH02Gene50712, PH02Gene12973, PH02Gene40006, PH02Gene06319, PH02Gene06331, PH02Gene41867, PH02Gene41869, PH02Gene42443, PH02Gene16755, PH02Gene22545, PH02Gene50657, PH02Gene07863, PH02Gene07888, PH02Gene08063, PH02Gene06348, PH02Gene06432, PH02Gene08038, PH02Gene08039, PH02Gene11413, PH02Gene12911, PH02Gene13370, PH02Gene11995, PH02Gene11998, PH02Gene12919, PH02Gene13551, PH02Gene22240, PH02Gene13570, PH02Gene22736, PH02Gene17563, PH02Gene27049, PH02Gene18774, PH02Gene19064, PH02Gene41331, PH02Gene29741, PH02Gene44402, PH02Gene46161, PH02Gene46175, PH02Gene47474, PH02Gene33205, PH02Gene34601, PH02Gene36663, PH02Gene49054, PH02Gene49552, PH02Gene42794, PH02Gene43617, PH02Gene43618, PH02Gene07932, PH02Gene07934, PH02Gene44500, PH02Gene44595, PH02Gene45072
4. a ubiquinone + succinate [in] => a ubiquinol + fumarate [in] (EC 1.3.5.1; SUCCINATE-DEHYDROGENASE-UBIQUINONE-RXN; location: inner membrane (sensu Gram-negative Bacteria))
   no enzyme is linked to this step in the database

Genes (414): PH02Gene05440, PH02Gene07766, PH02Gene09900, PH02Gene20518, PH02Gene23371, PH02Gene24545, PH02Gene31398, PH02Gene00706, PH02Gene09034, PH02Gene14736, PH02Gene16046, PH02Gene17263, PH02Gene44970, PH02Gene24965, PH02Gene25356, PH02Gene30015, PH02Gene08477, PH02Gene05892, PH02Gene10960, PH02Gene12655, PH02Gene26047, PH02Gene26442, PH02Gene31302, PH02Gene21334, PH02Gene01288, PH02Gene04601, PH02Gene04667, PH02Gene26876, PH02Gene12818, PH02Gene26024, PH02Gene28151, PH02Gene30951, PH02Gene13040, PH02Gene13129, PH02Gene43706, PH02Gene39033, PH02Gene00845, PH02Gene26342, PH02Gene11945, PH02Gene13299, PH02Gene13437, PH02Gene13462, PH02Gene15258, PH02Gene19688, PH02Gene22880, PH02Gene27092, PH02Gene30901, PH02Gene32401, PH02Gene32488, PH02Gene35798, PH02Gene37574, PH02Gene07121, PH02Gene03937, PH02Gene03959, PH02Gene12603, PH02Gene45507, PH02Gene15246, PH02Gene15438, PH02Gene45424, PH02Gene23488, PH02Gene15405, PH02Gene44383, PH02Gene21479, PH02Gene19192, PH02Gene23341, PH02Gene33921, PH02Gene35240, PH02Gene09009, PH02Gene03641, PH02Gene14160, PH02Gene38073, PH02Gene39996, PH02Gene51483, PH02Gene50877, PH02Gene12908, PH02Gene15074, PH02Gene24200, PH02Gene17834, PH02Gene18806, PH02Gene21061, PH02Gene21062, PH02Gene21063, PH02Gene43604, PH02Gene37882, PH02Gene38187, PH02Gene38191, PH02Gene19809, PH02Gene05062, PH02Gene10520, PH02Gene10984, PH02Gene22388, PH02Gene17362, PH02Gene24388, PH02Gene29877, PH02Gene38585, PH02Gene44387, PH02Gene34482, PH02Gene27896, PH02Gene06874, PH02Gene09192, PH02Gene16966, PH02Gene45536, PH02Gene49275, PH02Gene10541, PH02Gene00078, PH02Gene05474, PH02Gene08337, PH02Gene08355, PH02Gene08397, PH02Gene14444, PH02Gene14061, PH02Gene17613, PH02Gene17956, PH02Gene18964, PH02Gene19143, PH02Gene18967, PH02Gene18971, PH02Gene18973, PH02Gene20618, PH02Gene21261, PH02Gene23376, PH02Gene27244, PH02Gene25606, PH02Gene27729, PH02Gene27939, PH02Gene30408, PH02Gene29051, PH02Gene37762, PH02Gene37994, PH02Gene42528, PH02Gene31827, PH02Gene00752, PH02Gene00782, PH02Gene04449, PH02Gene04459, PH02Gene04486, PH02Gene27304, PH02Gene04975, PH02Gene07704, PH02Gene36854, PH02Gene10708, PH02Gene12126, PH02Gene14541, PH02Gene14916, PH02Gene49229, PH02Gene15336, PH02Gene15570, PH02Gene11460, PH02Gene16726, PH02Gene17507, PH02Gene20413, PH02Gene20426, PH02Gene17727, PH02Gene20486, PH02Gene45682, PH02Gene31071, PH02Gene32047, PH02Gene25540, PH02Gene33710, PH02Gene39409, PH02Gene28849, PH02Gene29217, PH02Gene29997, PH02Gene32003, PH02Gene33385, PH02Gene04187, PH02Gene34448, PH02Gene45671, PH02Gene36417, PH02Gene37514, PH02Gene37517, PH02Gene38555, PH02Gene38656, PH02Gene42422, PH02Gene45809, PH02Gene03792, PH02Gene47671, PH02Gene49178, PH02Gene03348, PH02Gene05951, PH02Gene04738, PH02Gene06240, PH02Gene07193, PH02Gene09136, PH02Gene10758, PH02Gene16838, PH02Gene14607, PH02Gene21378, PH02Gene18553, PH02Gene18674, PH02Gene22026, PH02Gene19226, PH02Gene24984, PH02Gene29660, PH02Gene31355, PH02Gene21344, PH02Gene32679, PH02Gene39106, PH02Gene24844, PH02Gene44930, PH02Gene01217, PH02Gene25297, PH02Gene01272, PH02Gene25948, PH02Gene06758, PH02Gene06768, PH02Gene06772, PH02Gene33236, PH02Gene31512, PH02Gene33026, PH02Gene39920, PH02Gene44322, PH02Gene17641, PH02Gene24241, PH02Gene27905, PH02Gene30312, PH02Gene05688, PH02Gene11508, PH02Gene11517, PH02Gene35282, PH02Gene35306, PH02Gene12483, PH02Gene12499, PH02Gene38129, PH02Gene37206, PH02Gene13060, PH02Gene37213, PH02Gene17161, PH02Gene40437, PH02Gene43056, PH02Gene00950, PH02Gene05011, PH02Gene06724, PH02Gene29810, PH02Gene10405, PH02Gene10412, PH02Gene34893, PH02Gene11054, PH02Gene12162, PH02Gene12543, PH02Gene13440, PH02Gene13441, PH02Gene13469, PH02Gene17771, PH02Gene43848, PH02Gene43854, PH02Gene18602, PH02Gene18067, PH02Gene18101, PH02Gene23236, PH02Gene18188, PH02Gene21773, PH02Gene07352, PH02Gene21778, PH02Gene24341, PH02Gene14994, PH02Gene22884, PH02Gene26459, PH02Gene28966, PH02Gene33837, PH02Gene31568, PH02Gene31718, PH02Gene41270, PH02Gene33044, PH02Gene41972, PH02Gene09273, PH02Gene36776, PH02Gene41353, PH02Gene22671, PH02Gene23272, PH02Gene25577, PH02Gene25590, PH02Gene33424, PH02Gene34509, PH02Gene47323, PH02Gene35238, PH02Gene47857, PH02Gene39716, PH02Gene07040, PH02Gene49577, PH02Gene06934, PH02Gene15302, PH02Gene15722, PH02Gene15739, PH02Gene09485, PH02Gene23624, PH02Gene23625, PH02Gene26178, PH02Gene30372, PH02Gene30380, PH02Gene19372, PH02Gene19375, PH02Gene19420, PH02Gene02244, PH02Gene02326, PH02Gene26694, PH02Gene04004, PH02Gene25191, PH02Gene25996, PH02Gene04055, PH02Gene29512, PH02Gene27515, PH02Gene28122, PH02Gene28124, PH02Gene28228, PH02Gene30327, PH02Gene33830, PH02Gene11343, PH02Gene33999, PH02Gene33695, PH02Gene23131, PH02Gene23680, PH02Gene35434, PH02Gene38302, PH02Gene38023, PH02Gene38030, PH02Gene02644, PH02Gene40166, PH02Gene02689, PH02Gene02690, PH02Gene41806, PH02Gene43487, PH02Gene48420, PH02Gene00319, PH02Gene10007, PH02Gene10032, PH02Gene00633, PH02Gene12974, PH02Gene02212, PH02Gene03269, PH02Gene08447, PH02Gene08944, PH02Gene10142, PH02Gene46832, PH02Gene46835, PH02Gene14805, PH02Gene17111, PH02Gene16373, PH02Gene18505, PH02Gene19504, PH02Gene26528, PH02Gene29357, PH02Gene32110, PH02Gene48478, PH02Gene32767, PH02Gene36397, PH02Gene25666, PH02Gene39740, PH02Gene40514, PH02Gene29234, PH02Gene29772, PH02Gene47588, PH02Gene48494, PH02Gene49807, PH02Gene03709, PH02Gene35095, PH02Gene38834, PH02Gene43963, PH02Gene35447, PH02Gene03736, PH02Gene32800, PH02Gene04918, PH02Gene50025, PH02Gene50712, PH02Gene12973, PH02Gene40006, PH02Gene06319, PH02Gene06331, PH02Gene41867, PH02Gene41869, PH02Gene42443, PH02Gene16755, PH02Gene22545, PH02Gene50657, PH02Gene07863, PH02Gene07888, PH02Gene08063, PH02Gene06348, PH02Gene06432, PH02Gene08038, PH02Gene08039, PH02Gene11413, PH02Gene12911, PH02Gene13370, PH02Gene11995, PH02Gene11998, PH02Gene12919, PH02Gene13551, PH02Gene22240, PH02Gene13570, PH02Gene22736, PH02Gene17563, PH02Gene27049, PH02Gene18774, PH02Gene19064, PH02Gene41331, PH02Gene29741, PH02Gene44402, PH02Gene46161, PH02Gene46175, PH02Gene47474, PH02Gene33205, PH02Gene34601, PH02Gene36663, PH02Gene49054, PH02Gene49552, PH02Gene42794, PH02Gene43617, PH02Gene43618, PH02Gene07932, PH02Gene07934, PH02Gene44500, PH02Gene44595, PH02Gene45072
